UMP biosynthesis via salvage pathway in Comamonas kerstersii

Class: Pyrimidine metabolism. Proteins placed by automatic annotation (unreviewed entries).

Sub-pathway: UMP from uracil
Step 1 of 1: uracil phosphoribosyltransferase (EC 2.4.2.9). Genes: upp (AS359_07805, A0A0W7YUY7)
  UMP + diphosphate = 5-phospho-alpha-D-ribose 1-diphosphate + uracil [RHEA:13017]
